Pathway: Inositol phosphate metabolism - Carica papaya (papaya)
KEGG pathway cpap00562
Organism: Carica papaya (papaya) (Eukaryotes > Plants > Eudicots > Papaya family)
Derived from the reference map by orthology, which does not show that the pathway is active here.
Class: Metabolism > Carbohydrate metabolism

[Inositol phosphate metabolism, Ins(1,3,4)P3 => phytate (module M00132, complete in this genome)]
(1) 1D-myo-Inositol 1,3,4-trisphosphate => 1D-myo-Inositol 1,3,4,6-tetrakisphosphate. ATP + 1D-myo-Inositol 1,3,4-trisphosphate <=> ADP + 1D-myo-Inositol 1,3,4,6-tetrakisphosphate (R03429, EC 2.7.1.159). Catalysed by inositol-1,3,4-trisphosphate 5/6-kinase / inositol-tetrakisphosphate 1-kinase: ITPK1 (110806975), 110807834, 110810477; inositol-1,3,4-trisphosphate 5/6-kinase: ITPK4 (110818104).
(2) 1D-myo-Inositol 1,3,4,6-tetrakisphosphate => 1D-myo-Inositol 1,3,4,5,6-pentakisphosphate. ATP + 1D-myo-Inositol 1,3,4,6-tetrakisphosphate <=> ADP + 1D-myo-Inositol 1,3,4,5,6-pentakisphosphate (R03478, EC 2.7.1.140). Catalysed by inositol-polyphosphate multikinase: IPK2A (110820479).
(3) 1D-myo-Inositol 1,3,4,5,6-pentakisphosphate => Phytic acid. Phytic acid + ADP <=> 1D-myo-Inositol 1,3,4,5,6-pentakisphosphate + ATP (R05202, EC 2.7.1.158). Catalysed by inositol-pentakisphosphate 2-kinase: 110810565, 110810798.

[Inositol phosphate metabolism, PI=> PIP2 => Ins(1,4,5)P3 => Ins(1,3,4,5)P4 (module M00130, partly present)]
(1) 1-Phosphatidyl-D-myo-inositol => 1-Phosphatidyl-1D-myo-inositol 4-phosphate. ATP + 1-Phosphatidyl-D-myo-inositol <=> ADP + 1-Phosphatidyl-1D-myo-inositol 4-phosphate (R03361, EC 2.7.1.67). Catalysed by phosphatidylinositol 4-kinase A: 110813711; phosphatidylinositol 4-kinase B: 110816069.
(2) 1-Phosphatidyl-1D-myo-inositol 4-phosphate => 1-Phosphatidyl-D-myo-inositol 4,5-bisphosphate. ATP + 1-Phosphatidyl-1D-myo-inositol 4-phosphate <=> ADP + 1-Phosphatidyl-D-myo-inositol 4,5-bisphosphate (R03469, EC 2.7.1.68). Catalysed by 1-phosphatidylinositol-4-phosphate 5-kinase: PIP5K2 (110816657), 110822710, PIP5K9 (110822729).
(3) 1-Phosphatidyl-D-myo-inositol 4,5-bisphosphate => D-myo-Inositol 1,4,5-trisphosphate. 1-Phosphatidyl-D-myo-inositol 4,5-bisphosphate + H2O <=> D-myo-Inositol 1,4,5-trisphosphate + 1,2-Diacyl-sn-glycerol (R03435, EC 3.1.4.11). Catalysed by phosphatidylinositol phospholipase C, delta: 110810049, 110810050, 110810059, 110810060, 110819173, 110819241.
(4) D-myo-Inositol 1,4,5-trisphosphate => 1D-myo-Inositol 1,3,4,5-tetrakisphosphate. Reaction R03433. No gene is listed for this step.

[Further reactions]
* 1D-myo-Inositol 1,3,4,5-tetrakisphosphate => 1D-myo-Inositol 1,3,4-trisphosphate. 1D-myo-Inositol 1,3,4,5-tetrakisphosphate + H2O <=> 1D-myo-Inositol 1,3,4-trisphosphate + Orthophosphate (R03430, EC 3.1.3.56). Catalysed by type I inositol polyphosphate 5-phosphatase IP5P1/2: IP5PII (110822208).
* 1D-myo-Inositol 1,3,4-trisphosphate => D-myo-Inositol 3,4-bisphosphate. 1D-myo-Inositol 1,3,4-trisphosphate + H2O <=> D-myo-Inositol 3,4-bisphosphate + Orthophosphate (R03427, EC 3.1.3.57). Catalysed by 3'(2'), 5'-bisphosphate nucleotidase / inositol polyphosphate 1-phosphatase: 110816127.
* 1D-myo-Inositol 3-phosphate => myo-Inositol. 1D-myo-Inositol 3-phosphate + H2O <=> myo-Inositol + Orthophosphate (R01187, EC 3.1.3.25). Catalysed by myo-inositol-1(or 4)-monophosphatase: 110808746; inositol-phosphate phosphatase / L-galactose 1-phosphate phosphatase: VTC4 (110812677); inositol-phosphate phosphatase / L-galactose 1-phosphate phosphatase / histidinol-phosphatase: IMPL2 (110810458).
* 1-Phosphatidyl-D-myo-inositol => Inositol 1-phosphate. 1-Phosphatidyl-D-myo-inositol + H2O <=> Inositol 1-phosphate + 1,2-Diacyl-sn-glycerol (R03332, EC 3.1.4.11, 3.1.4.3). Catalysed by phospholipase C: NPC2 (110807960), NPC1 (110810002), NPC6 (110820422), 110825951; phosphatidylinositol phospholipase C, delta: 110810049, 110810050, 110810059, 110810060, 110819173, 110819241.
* Inositol 1-phosphate => myo-Inositol. Inositol 1-phosphate + H2O <=> myo-Inositol + Orthophosphate (R01185, EC 3.1.3.25). Catalysed by myo-inositol-1(or 4)-monophosphatase: 110808746; inositol-phosphate phosphatase / L-galactose 1-phosphate phosphatase: VTC4; inositol-phosphate phosphatase / L-galactose 1-phosphate phosphatase / histidinol-phosphatase: IMPL2.
* 3-Oxopropanoate => Acetyl-CoA. 3-Oxopropanoate + CoA + NAD+ <=> Acetyl-CoA + CO2 + NADH + H+ (R00705, EC 1.2.1.18, 1.2.1.27). Catalysed by malonate-semialdehyde dehydrogenase (acetylating) / methylmalonate-semialdehyde dehydrogenase: 110818911, ALDH6B2 (110818933), 110821132.
* 3-Oxopropanoate => Acetyl-CoA. 3-Oxopropanoate + CoA + NADP+ <=> Acetyl-CoA + CO2 + NADPH + H+ (R00706, EC 1.2.1.18). Catalysed by malonate-semialdehyde dehydrogenase (acetylating) / methylmalonate-semialdehyde dehydrogenase: 110818911, ALDH6B2, 110821132.
* Glycerone phosphate => D-Glyceraldehyde 3-phosphate. D-Glyceraldehyde 3-phosphate <=> Glycerone phosphate (R01015, EC 5.3.1.1). Catalysed by triosephosphate isomerase (TIM): 110812205, TIM (110816597), TPI (110824204).
* myo-Inositol => D-Glucuronate. myo-Inositol + Oxygen <=> D-Glucuronate + H2O (R01184, EC 1.13.99.1). Catalysed by inositol oxygenase: 110812437, 110825743.
* myo-Inositol => 1-Phosphatidyl-D-myo-inositol. CDP-diacylglycerol + myo-Inositol <=> CMP + 1-Phosphatidyl-D-myo-inositol (R01802, EC 2.7.8.11). Catalysed by CDP-diacylglycerol--inositol 3-phosphatidyltransferase: 110816444.
* 1-Phosphatidyl-D-myo-inositol => 1-Phosphatidyl-1D-myo-inositol 3-phosphate. ATP + 1-Phosphatidyl-D-myo-inositol <=> ADP + 1-Phosphatidyl-1D-myo-inositol 3-phosphate (R03362, EC 2.7.1.137). Catalysed by phosphatidylinositol 3-kinase: VPS34 (110813127).
* 1-Phosphatidyl-1D-myo-inositol 3-phosphate => 1-Phosphatidyl-D-myo-inositol. 1-Phosphatidyl-1D-myo-inositol 3-phosphate + H2O <=> 1-Phosphatidyl-D-myo-inositol + Orthophosphate (R03363, EC 3.1.3.67). Catalysed by phosphatidylinositol-3,4,5-trisphosphate 3-phosphatase and dual-specificity protein phosphatase PTEN: PEN2 (110806696), PEN3 (110814353), PTEN1 (110820270).
* Phosphatidylinositol-3,4,5-trisphosphate => 1-Phosphatidyl-D-myo-inositol 4,5-bisphosphate. Phosphatidylinositol-3,4,5-trisphosphate + H2O <=> 1-Phosphatidyl-D-myo-inositol 4,5-bisphosphate + Orthophosphate (R04513, EC 3.1.3.67). Catalysed by phosphatidylinositol-3,4,5-trisphosphate 3-phosphatase and dual-specificity protein phosphatase PTEN: PEN2, PEN3, PTEN1.
* 1-Phosphatidyl-1D-myo-inositol 3-phosphate => 1-Phosphatidyl-1D-myo-inositol 3,5-bisphosphate. ATP + 1-Phosphatidyl-1D-myo-inositol 3-phosphate <=> ADP + 1-Phosphatidyl-1D-myo-inositol 3,5-bisphosphate (R05802, EC 2.7.1.150). Catalysed by 1-phosphatidylinositol-3-phosphate 5-kinase: FAB1D (110813237), FAB1C (110813334), FAB1B (110818374).
* 1-Phosphatidyl-1D-myo-inositol 3,5-bisphosphate => 1-Phosphatidyl-1D-myo-inositol 5-phosphate. 1-Phosphatidyl-1D-myo-inositol 3,5-bisphosphate + H2O <=> 1-Phosphatidyl-1D-myo-inositol 5-phosphate + Orthophosphate (R10928, EC 3.1.3.95). Catalysed by myotubularin-related protein 1/2: MTM2 (110815064).
* 1-Phosphatidyl-1D-myo-inositol 3,5-bisphosphate => 1-Phosphatidyl-1D-myo-inositol 3-phosphate. 1-Phosphatidyl-1D-myo-inositol 3,5-bisphosphate + H2O <=> 1-Phosphatidyl-1D-myo-inositol 3-phosphate + Orthophosphate (R12124, EC 3.1.3.-). Catalysed by phosphatidylinositol 3,5-bisphosphate 5-phosphatase: 110812029, ATSAC1 (110813249), 110818476.
* 1-Phosphatidyl-1D-myo-inositol 4-phosphate => 1-Phosphatidyl-D-myo-inositol. 1-Phosphatidyl-1D-myo-inositol 4-phosphate + H2O <=> 1-Phosphatidyl-D-myo-inositol + Orthophosphate (R11680, EC 3.1.3.-). Catalysed by phosphatidylinositol 4-phosphatase: SAC8 (110820920), ATSAC1B (110822219).
* myo-Inositol => 1D-myo-Inositol 3-phosphate. ATP + myo-Inositol <=> ADP + 1D-myo-Inositol 3-phosphate (R07279, EC 2.7.1.64). Catalysed by 1D-myo-inositol 3-kinase: MIK (110823763).
* D-myo-Inositol 1,4,5-trisphosphate => 1D-myo-Inositol 1,4-bisphosphate. D-myo-Inositol 1,4,5-trisphosphate + H2O <=> 1D-myo-Inositol 1,4-bisphosphate + Orthophosphate (R03394, EC 3.1.3.56). Catalysed by type I inositol polyphosphate 5-phosphatase IP5P1/2: IP5PII.
* 1D-myo-Inositol 1,4-bisphosphate => myo-Inositol 4-phosphate. 1D-myo-Inositol 1,4-bisphosphate + H2O <=> myo-Inositol 4-phosphate + Orthophosphate (R03393, EC 3.1.3.57). Catalysed by 3'(2'), 5'-bisphosphate nucleotidase / inositol polyphosphate 1-phosphatase: 110816127.
* myo-Inositol 4-phosphate => myo-Inositol. myo-Inositol 4-phosphate + H2O <=> myo-Inositol + Orthophosphate (R01186, EC 3.1.3.25). Catalysed by myo-inositol-1(or 4)-monophosphatase: 110808746; inositol-phosphate phosphatase / L-galactose 1-phosphate phosphatase: VTC4; inositol-phosphate phosphatase / L-galactose 1-phosphate phosphatase / histidinol-phosphatase: IMPL2.
* D-myo-Inositol 1,4,5-trisphosphate => 1D-myo-Inositol 1,4,5,6-tetrakisphosphate. ATP + D-myo-Inositol 1,4,5-trisphosphate <=> ADP + 1D-myo-Inositol 1,4,5,6-tetrakisphosphate (R05800, EC 2.7.1.151). Catalysed by inositol-polyphosphate multikinase: IPK2A.
* 1D-myo-Inositol 1,4,5,6-tetrakisphosphate => 1D-myo-Inositol 1,3,4,5,6-pentakisphosphate. ATP + 1D-myo-Inositol 1,4,5,6-tetrakisphosphate <=> ADP + 1D-myo-Inositol 1,3,4,5,6-pentakisphosphate (R05801, EC 2.7.1.151). Catalysed by inositol-polyphosphate multikinase: IPK2A.
* 1D-myo-Inositol 1,3,4,5-tetrakisphosphate => D-myo-Inositol 1,4,5-trisphosphate. 1D-myo-Inositol 1,3,4,5-tetrakisphosphate + H2O <=> D-myo-Inositol 1,4,5-trisphosphate + Orthophosphate (R03434, EC 3.1.3.62). Catalysed by multiple inositol-polyphosphate phosphatase / 2,3-bisphosphoglycerate 3-phosphatase: 110819153.
* 1D-myo-Inositol 1,3,4-trisphosphate => 1D-myo-Inositol 1,3,4,5-tetrakisphosphate. ATP + 1D-myo-Inositol 1,3,4-trisphosphate <=> ADP + 1D-myo-Inositol 1,3,4,5-tetrakisphosphate (R03428, EC 2.7.1.159). Catalysed by inositol-1,3,4-trisphosphate 5/6-kinase / inositol-tetrakisphosphate 1-kinase: ITPK1, 110807834, 110810477; inositol-1,3,4-trisphosphate 5/6-kinase: ITPK4.
* Phytic acid => 1-Diphosinositol pentakisphosphate. ATP + Phytic acid <=> ADP + 1-Diphosinositol pentakisphosphate (R05799, EC 2.7.4.24). Catalysed by inositol-hexakisphosphate/diphosphoinositol-pentakisphosphate 1-kinase: 110820283.
* 5-PP-InsP5 => 1D-myo-Inositol 1,5-bis(diphosphate) 2,3,4,6-tetrakisphosphate. ATP + 5-PP-InsP5 <=> ADP + 1D-myo-Inositol 1,5-bis(diphosphate) 2,3,4,6-tetrakisphosphate (R08964, EC 2.7.4.24). Catalysed by inositol-hexakisphosphate/diphosphoinositol-pentakisphosphate 1-kinase: 110820283.
* 1D-myo-Inositol 3,4,5,6-tetrakisphosphate <=> 1D-myo-Inositol 1,3,4,5,6-pentakisphosphate. ATP + 1D-myo-Inositol 3,4,5,6-tetrakisphosphate <=> ADP + 1D-myo-Inositol 1,3,4,5,6-pentakisphosphate (R03479, EC 2.7.1.134). Catalysed by inositol-1,3,4-trisphosphate 5/6-kinase / inositol-tetrakisphosphate 1-kinase: ITPK1, 110807834, 110810477.
* D-Glucose 6-phosphate <=> 1D-myo-Inositol 3-phosphate (R07324, EC 5.5.1.4). Catalysed by myo-inositol-1-phosphate synthase: 110820328.

[Modules complete in this genome]
* Inositol phosphate metabolism, Ins(1,3,4)P3 => phytate (M00132)
* UDP-GlcA biosynthesis, myo-inositol => GlcA => UDP-GlcA (M00994)
